S-adenosyl-L-methionine biosynthesis in Faecalibacterium hattorii

Class: Amino-acid biosynthesis. Proteins placed by automatic annotation (unreviewed entries).

Sub-pathway: S-adenosyl-L-methionine from L-methionine
Step 1 of 1: methionine adenosyltransferase (EC 2.5.1.6). Genes: metK (C4N23_08225, A0A329UEF8)
  L-methionine + ATP + H2O = S-adenosyl-L-methionine + phosphate + diphosphate [RHEA:21080]
